Organism: Oryza sativa Japonica Group
Source: MapMan bin assignment (MapMan store resource 541)

Genes assigned to this bin (1):
- LOC4352122 (serine/threonine-protein kinase TIO)

MapMan bin: Cell division > cytokinesis > phragmoplast microtubule organization > Kinesin-12-regulating protein kinase (TIO)
Identifier: 13.4.3.2
Parent bin: Cell division > cytokinesis > phragmoplast microtubule organization
